Phosphatidylglycerol biosynthesis in Pediococcus argentinicus

Class: Phospholipid metabolism. Proteins placed by automatic annotation (unreviewed entries).

Sub-pathway: phosphatidylglycerol from CDP-diacylglycerol
Step 1 of 2: CDP-diacylglycerol--glycerol-3-phosphate 1-phosphatidyltransferase (EC 2.7.8.5). Genes: IV88_GL000318 (A0A0R2NK98)
  a CDP-1,2-diacyl-sn-glycerol + sn-glycerol 3-phosphate = a 1,2-diacyl-sn-glycero-3-phospho-(1'-sn-glycero-3'-phosphate) + CMP + H(+) [RHEA:12593]
